# Cell cycle organisation > mitosis and meiosis > chromosome segregation > kinetochore proteins

Organism: Physcomitrium patens
Source: MapMan bin assignment (PLAZA 5.0)

Cell cycle organisation > mitosis and meiosis > chromosome segregation > kinetochore proteins > kinetochore assembly protein (CENP-C) (2):
LOC112278965 Pp3c5_11060

Cell cycle organisation > mitosis and meiosis > chromosome segregation > kinetochore proteins > NDC80 outer kinetochore complex (6):
LOC112279379, LOC112284256, LOC112285947, LOC112289254, Pp3c11_11580, Pp3c4_17930

Cell cycle organisation > mitosis and meiosis > chromosome segregation > kinetochore proteins > center kinetochore protein (Mis12) (1):
LOC112279170

Identifier: 13.3.2.3
Parent bin: Cell cycle organisation > mitosis and meiosis > chromosome segregation
Child terms with annotated genes: Cell cycle organisation > mitosis and meiosis > chromosome segregation > kinetochore proteins > kinetochore assembly protein (CENP-C) (2); Cell cycle organisation > mitosis and meiosis > chromosome segregation > kinetochore proteins > NDC80 outer kinetochore complex (6); Cell cycle organisation > mitosis and meiosis > chromosome segregation > kinetochore proteins > center kinetochore protein (Mis12) (1)
